Organism: Triticum aestivum
Source: MapMan bin assignment (PLAZA 5.0)

Genes assigned to this bin (3):
- LOC123131193 (uncharacterized LOC123131193)
- LOC123134814 (uncharacterized LOC123134814)
- LOC123145922 (uncharacterized LOC123145922)

MapMan bin: Cell cycle organisation > mitosis and meiosis > chromosome segregation > centromere assembly and maintenance > chromosome passenger complex (CPC) > component BORR
Identifier: 13.3.2.2.1.3
Parent bin: Cell cycle organisation > mitosis and meiosis > chromosome segregation > centromere assembly and maintenance > chromosome passenger complex (CPC)
